# Selenocompound metabolism - Pusillimonas sp. T7-7
KEGG pathway put00450
Organism: Pusillimonas sp. T7-7 (Prokaryotes > Bacteria > Betaproteobacteria > Pusillimonas)
Projected from a reference pathway through KEGG orthologs, so not all of it need apply to this organism.
Only part of this genome's gene assignments is listed here.
Class: Metabolism > Metabolism of other amino acids

## Reactions
* L-Selenocysteine => L-Alanine + Hydrogen selenide. L-Selenocysteine + Reduced acceptor <=> Hydrogen selenide + L-Alanine + Acceptor (R03599, EC 4.4.1.16). Catalysed by cysteine desulfurase / selenocysteine lyase: PT7_1244.
* Hydrogen selenide => Selenophosphoric acid. ATP + Hydrogen selenide + H2O <=> AMP + Selenophosphoric acid + Orthophosphate (R03595, EC 2.7.9.3). Catalysed by selenide, water dikinase: PT7_2356.
* L-Seryl-tRNA(Sec) + Selenophosphoric acid => L-Selenocysteinyl-tRNA(Sec). L-Seryl-tRNA(Sec) + Selenophosphoric acid <=> L-Selenocysteinyl-tRNA(Sec) + Orthophosphate (R08219, EC 2.9.1.1). Catalysed by L-seryl-tRNA(Ser) seleniumtransferase: PT7_2354.
* Selenate => Adenylyl selenate. ATP + Selenate <=> Diphosphate + Adenylyl selenate (R04929, EC 2.7.7.4). Catalysed by sulfate adenylyltransferase subunit 1: PT7_2586; sulfate adenylyltransferase subunit 2: PT7_2587.
* Selenohomocysteine => L-Selenomethionine. Selenohomocysteine + 5-Methyltetrahydropteroyltri-L-glutamate <=> L-Selenomethionine + Tetrahydropteroyltri-L-glutamate (R09365, EC 2.1.1.13, 2.1.1.14). Catalysed by 5-methyltetrahydrofolate--homocysteine methyltransferase: PT7_3398; 5-methyltetrahydropteroyltriglutamate--homocysteine methyltransferase: PT7_1349.
* L-Selenomethionine => Selenomethionyl-tRNA(Met). ATP + L-Selenomethionine + tRNA(Met) <=> AMP + Diphosphate + Selenomethionyl-tRNA(Met) (R04773, EC 6.1.1.10). Catalysed by methionyl-tRNA synthetase: PT7_2163.
* Selenite => Hydrogen selenide. Hydrogen selenide + 3 NADP+ + 3 H2O <=> Selenite + 3 NADPH + 5 H+ (R03596, EC 1.8.1.9). Catalysed by thioredoxin reductase (NADPH): PT7_1919.
* Methylselenic acid => Methaneselenol. 2 NADPH + 2 H+ + Methylselenic acid <=> 2 NADP+ + 2 H2O + Methaneselenol (R09372, EC 1.8.1.9). Catalysed by thioredoxin reductase (NADPH): PT7_1919.
